A KEGG organism pathway
Organism: Streptococcus milleri (Prokaryotes > Bacteria > Bacilli > Streptococcus)
Projected from a reference pathway through KEGG orthologs, so not all of it need apply to this organism.

Genes:
- tcyJ (NCTC11169_01428): ABC transporter, substrate-binding protein [K02424]
- sigA (NCTC11169_00851): RNA polymerase sigma factor RpoD [K03086]

Name of this pathway: Flagellar assembly - Streptococcus milleri
KEGG pathway smie02040
Class: Cellular Processes > Cell motility
